Urachal Cyst
Mus musculus, Rat Genome Database disease ontology annotations

Cyst occurring in a persistent portion of the urachus, presenting as an extraperitoneal mass in the umbilical region. It is characterized by abdominal pain, and fever if infected. It may rupture, leading to peritonitis, or it may drain through the umbilicus.

Identifier: DOID:9008957
Synonyms: Umbilical Cyst; Umbilical Cysts; Urachal Cysts
Parent terms: is a Cysts
Evidence codes: ISO sequence orthology

Genes annotated directly (1):
- Kmt5b (lysine methyltransferase 5B): ISO from ClinVar
